Gut microbiome atlas model msp_0456: Terpenoid backbone biosynthesis
Organism: unclassified Gemmiger (metagenomic species pangenome msp_0456)
17 reactions.
The model file names no subsystems; reactions are grouped by the subsystem or pathway that their identifiers have in BiGG, VMH, KEGG or MetaCyc, so a group may be only a fragment of its pathway.

1. (R)-Mevalonate:NAD+ oxidoreductase (CoA-acetylating), EC 1.1.1.88
   2 NAD + CoA + Mevalonic acid <-> 2 NADH + 2 H+ + HMG-CoA  (cytosol)

2. ATP:(R)-mevalonate 5-phosphotransferase, EC 2.7.1.36
   ATP + Mevalonic acid -> ADP + 5-phosphomevalonate  (cytosol)

3. ATP:(R)-5-phosphomevalonate phosphotransferase, EC 2.7.4.2
   ATP + 5-phosphomevalonate <-> ADP + 5-diphosphomevalonate  (cytosol)

4. ATP:(R)-5-diphosphomevalonate carboxy-lyase (dehydrating), EC 4.1.1.33
   ATP + 5-diphosphomevalonate -> ADP + Phosphate + CO2 + Isopentenyldiphosphate  (cytosol)

5. Isopentenyl-diphosphate delta3-delta2-isomerase, EC 5.3.3.2
   Isopentenyldiphosphate <-> DMAPP  (cytosol)

6. Dimethylallyl-diphosphate:isopentenyl-diphosphate, EC 2.5.1.1, 2.5.1.10, 2.5.1.29
   Isopentenyldiphosphate + DMAPP -> PPi + Geranyldiphosphate  (cytosol)

7. Geranyl-diphosphate:isopentenyl-diphosphate geranyltrans-transferase, EC 2.5.1.1, 2.5.1.10, 2.5.1.29
   Isopentenyldiphosphate + Geranyldiphosphate -> PPi + Farnesyldiphosphate  (cytosol)

8. trans,trans-Farnesyl-diphosphate:isopentenyl-diphosphate, EC 2.5.1.29
   Isopentenyldiphosphate + Farnesyldiphosphate -> PPi + Geranylgeranyl diphosphate  (cytosol)

9. decaprenyl synthase, EC 2.5.1.91
   7 Isopentenyldiphosphate + Farnesyldiphosphate -> 7 PPi + all trans Decaprenyl diphosphate  (cytosol)

10. di-trans,poly-cis-Decaprenyl-diphosphate:isopentenyl-diphosphate, EC 2.5.1.31
   7 Isopentenyldiphosphate + trans,trans,cis-Geranylgeranyl diphosphate -> 7 PPi + Bactoprenyl diphosphate  (cytosol)

11. CTP: 2-C-Methyl-D-erythritol 4-phosphate cytidylyltransferase, EC 2.7.7.60
   CTP + 2-C-methyl-D-erythritol4-phosphate <-> PPi + 4--cytidine5-diphospho-2-C-methyl-D-erythritol  (cytosol)

12. ATP: 4-(Cytidine 5'-diphospho)-2-C-methyl-D-erythritol, EC 2.7.1.148
   ATP + 4--cytidine5-diphospho-2-C-methyl-D-erythritol <-> ADP + 2-phospho-4--cytidine5-diphospho-2-C-methyl-D-erythritol  (cytosol)

13. 2-Phospho-4-(cytidine 5'-diphospho)-2-C-methyl-D-erythritol, EC 4.6.1.12
   CMP + 2-C-methyl-D-erythritol2-4-cyclodiphosphate -> 2-phospho-4--cytidine5-diphospho-2-C-methyl-D-erythritol  (cytosol)

14. 1-Deoxy-D-xylulose-5-phosphate isomeroreductase, EC 1.1.1.267
   NADP + 2-C-methyl-D-erythritol4-phosphate <-> NADPH + H+ + 1-deoxy-D-xylulose5-phosphate  (cytosol)

15. (E)-4-hydroxy-3-methylbut-2-en-1-yl-diphosphate:oxidized ferredoxinoxidoreductase (hydrating), EC 1.17.7.1
   2-C-methyl-D-erythritol2-4-cyclodiphosphate + 2 Reducedferredoxin <-> H2O + 1-Hydroxy-2-methyl-2-butenyl 4-diphosphate + 2 Oxidizedferredoxin  (cytosol)

16. isopentenyl-diphosphate:NAD(P)+ oxidoreductase, EC 1.17.1.2
   NADPH + H+ + 1-Hydroxy-2-methyl-2-butenyl 4-diphosphate -> H2O + NADP + Isopentenyldiphosphate  (cytosol)

17. 1-hydroxy-2-methyl-2-(E)-butenyl 4-diphosphate reductase (dmpp), EC 1.17.1.2
   NADH + H+ + 1-Hydroxy-2-methyl-2-butenyl 4-diphosphate -> H2O + NAD + DMAPP  (cytosol)